MapMan bin: Lipid metabolism > phytosterol metabolism > phytosterol C4-demethylation complex > methylsterol monooxygenase component SMO1
Species: Solanum lycopersicum
Database: MapMan bin assignment (MapMan store resource 539)
Identifier: 5.5.2.1
Parent bin: Lipid metabolism > phytosterol metabolism > phytosterol C4-demethylation complex

Genes assigned to this bin (2):
- SMO1 (sterol methyl oxidase 1)
- Solyc01g091320
